L-proline biosynthesis in Glaciibacter psychrotolerans

Class: Amino-acid biosynthesis. Proteins placed by automatic annotation (unreviewed entries).

Sub-pathway: L-glutamate 5-semialdehyde from L-glutamate
Step 1 of 2: glutamate 5-kinase (EC 2.7.2.11). Genes: proB (HNR05_000782, A0A7Z0ECN4)
  L-glutamate + ATP = L-glutamyl 5-phosphate + ADP [RHEA:14877]
Step 2 of 2: glutamate-5-semialdehyde dehydrogenase (EC 1.2.1.41). Genes: proA (HNR05_000783, A0A7Z0EDN8)
  L-glutamate 5-semialdehyde + phosphate + NADP(+) = L-glutamyl 5-phosphate + NADPH + H(+) [RHEA:19541]

Sub-pathway: L-proline from L-glutamate 5-semialdehyde
Step 1 of 1: pyrroline-5-carboxylate reductase (EC 1.5.1.2). Genes: proC (HNR05_002547, A0A7Z0EFM1)
  L-proline + NAD(+) = (S)-1-pyrroline-5-carboxylate + NADH + 2 H(+) [RHEA:14105]
  L-proline + NADP(+) = (S)-1-pyrroline-5-carboxylate + NADPH + 2 H(+) [RHEA:14109]
